RNA processing > ribonuclease activities
Eragrostis curvula, MapMan bin assignment (PLAZA 5.0)

Identifier: 16.6
Parent bin: RNA processing
Child terms with annotated genes: RNA processing > ribonuclease activities > endoribonuclease (RNase Z) (12); RNA processing > ribonuclease activities > protein-only ribonuclease (RNase P) (3); RNA processing > ribonuclease activities > RNA-dependent RNase P complex (16)

RNA processing > ribonuclease activities > endoribonuclease (RNase Z) (12):
EJB05_32742, EJB05_43501, EJB05_55413, EJB05_32744, EJB05_32733, EJB05_44242, EJB05_32767, EJB05_55414, EJB05_50425, EJB05_24802, EJB05_44191, EJB05_24800

RNA processing > ribonuclease activities > protein-only ribonuclease (RNase P) (3):
EJB05_18977, EJB05_24341, EJB05_40306

RNA processing > ribonuclease activities > RNA-dependent RNase P complex (16):
EJB05_04658, EJB05_05085, EJB05_07914, EJB05_10934, EJB05_10992, EJB05_15773, EJB05_25863, EJB05_29260, EJB05_35965, EJB05_37985, EJB05_40528, EJB05_43737, EJB05_52179, EJB05_53325, EJB05_54580, EJB05_54587
